Membrane Metabolism in Haloechinothrix alba DSM 45207
Subsystem of EMBL GEMs Haloechinothrix alba DSM 45207, a genome-scale metabolic model of Haloechinothrix alba DSM 45207. It holds 11 reactions and 4 genes.
The model file names no subsystems; reactions are grouped by the subsystem or pathway that their identifiers have in BiGG, VMH, KEGG or MetaCyc, so a group may be only a fragment of its pathway.

1. FASm220
   3 H+ + (S)-Methylmalonyl-CoA + 2 NADPH + Arachidic acid -> CO2 + CoA + H2O + 2 NADP+ + Methyl behenic acid  (cytosol)
   Genes: WP_089301036.1

2. FASm240
   3 H+ + (S)-Methylmalonyl-CoA + 2 NADPH + Methyl behenic acid -> CO2 + CoA + H2O + 2 NADP+ + Dimethyl lignoceric acid  (cytosol)
   Genes: WP_089301036.1

3. FASm260
   3 H+ + (S)-Methylmalonyl-CoA + 2 NADPH + Dimethyl lignoceric acid -> CO2 + CoA + H2O + 2 NADP+ + Tri-methyl hexacosanoate  (cytosol)
   Genes: WP_089301036.1

4. FASm280
   3 H+ + (S)-Methylmalonyl-CoA + 2 NADPH + Tri-methyl hexacosanoate -> CO2 + CoA + H2O + 2 NADP+ + Tetra-methyl octacosanoate  (cytosol)
   Genes: WP_089301036.1

5. PDIMAS
   2 H+ + 2 Tetra-methyl octacosanoate + Phthiocerol A -> 2 H2O + Phthiocerol dimycocerosate A (Mtb)  (cytosol)
   Genes: WP_089299879.1

6. GGLUCT2
   5 L Glutamyl L alanine -> L-Alanine + 5-Oxoproline  (cytosol)

7. ARACHTA
   Acyl carrier protein + Arachidyl coenzyme A <-> CoA + Eicosanoyl-ACP (n-C20:0)  (cytosol)

8. PREPTHS
   14 H+ + 2 Malonyl-CoA + 2 (S)-Methylmalonyl-CoA + 10 NADPH + Eicosanoyl-ACP (n-C20:0) -> 2 CO2 + 4 CoA + 5 H2O + 10 NADP+ + Phthiocerol precursor bound ACP  (cytosol)
   Genes: WP_089299889.1 and WP_089303396.1

9. PREPHACPH
   H2O + Phthiocerol precursor bound ACP -> Acyl carrier protein + H+ + Phthiocerol precursor  (cytosol)

10. PHTHDLS
   H+ + Phthiocerol precursor -> CO2 + Phthiodolone  (cytosol)

11. PHTHS
   S-Adenosyl-L-methionine + NADPH + Phthiodolone -> S-Adenosyl-L-homocysteine + NADP+ + Phthiocerol A  (cytosol)

Genes: WP_089301036.1, WP_089299879.1, WP_089299889.1, WP_089303396.1